# Terpenoid backbone biosynthesis - Rickettsia asiatica
KEGG pathway ras00900
Organism: Rickettsia asiatica (Prokaryotes > Bacteria > Alphaproteobacteria > Rickettsia)
Derived from the reference map by orthology, which does not show that the pathway is active here.
Class: Metabolism > Metabolism of terpenoids and polyketides

Reactions
- trans-Anhydromevalonate 5-phosphate => Isopentenyl phosphate. trans-Anhydromevalonate 5-phosphate <=> Isopentenyl phosphate + CO2 (R12895, EC 4.1.1.126). Catalysed by flavin prenyltransferase: ubiX (RAS_09200).
- Isopentenyl diphosphate <=> Dimethylallyl diphosphate (R01123, EC 5.3.3.2). Catalysed by isopentenyl-diphosphate Delta-isomerase: fni (RAS_04850).
- trans,trans-Farnesyl diphosphate => di-trans,poly-cis-Undecaprenyl diphosphate. trans,trans-Farnesyl diphosphate + 8 Isopentenyl diphosphate <=> di-trans,poly-cis-Undecaprenyl diphosphate + 8 Diphosphate (R06447, EC 2.5.1.31). Catalysed by undecaprenyl diphosphate synthase: uppS (RAS_06690).
- trans,trans-Farnesyl diphosphate => all-trans-Octaprenyl diphosphate. trans,trans-Farnesyl diphosphate + 5 Isopentenyl diphosphate <=> all-trans-Octaprenyl diphosphate + 5 Diphosphate (R09248, EC 2.5.1.90). Catalysed by octaprenyl-diphosphate synthase: RAS_05320.
